One subsystem of Minicystis-rosea (paromita98/RECONSTRUCTION-OF-GENOME-SCALE-METABOLIC-MODEL), a genome-scale metabolic model of Minicystis rosea: 8 reactions.

1. 1,2-Ethanediol:NAD+ oxidoreductase, EC 1.1.1.77
   NAD + 1,2-Ethanediol ⇌ H+ + NADH + Glycolaldehyde  (cytosol)

2. Propane-1,2-diol:NAD+ oxidoreductase, EC 1.1.1.77
   NAD + 1,2-Propanediol ⇌ H+ + NADH + L-Lactaldehyde  (cytosol)

3. (S)-Propane-1,2-diol:NAD+ oxidoreductase, EC 1.1.1.77
   NAD + (2S)-propane-1,2-diol ⇌ H+ + NADH + L-Lactaldehyde  (cytosol)

4. (R)-Propane-1,2-diol:NAD+ oxidoreductase, EC 1.1.1.77
   NAD + (R)-1,2-Propanediol ⇌ H+ + NADH + D-Lactaldehyde  (cytosol)

5. L-Rhamnofuranose:NAD+ 1-oxidoreductase, EC 1.1.1.173
   NAD + L-Rhamnofuranose ⇌ H+ + NADH + L-Rhamno-1,4-lactone  (cytosol)

6. L-rhamno-1,4-lactone lactonohydrolase, EC 3.1.1.65
   H2O + L-Rhamno-1,4-lactone ⇌ H+ + L-Rhamnonate  (cytosol)

7. L-fucose:NAD+ 1-oxidoreductase, EC 1.1.1.173
   NAD + L-Fucose ⇌ H+ + NADH + L-Fucono-1,5-lactone  (cytosol)

8. L-fuconolactone hydrolase, EC 3.1.1.65
   H2O + L-Fucono-1,5-lactone → H+ + L-Fuconate  (cytosol)

Subsystem: FUCDEGRA-NP